Lipid IV(A) biosynthesis in Nitrincola nitratireducens

Class: Glycolipid biosynthesis. Proteins placed by automatic annotation (unreviewed entries).

Sub-pathway: lipid IV(A) from (3R)-3-hydroxytetradecanoyl-[acyl-carrier-protein] and UDP-N-acetyl-alpha-D-glucosamine
Step 1 of 6: acyl-[acyl-carrier-protein]--UDP-N-acetylglucosamine O-acyltransferase (EC 2.3.1.129). Genes: lpxA (D791_00936, W9UY91)
  a (3R)-hydroxyacyl-[ACP] + UDP-N-acetyl-alpha-D-glucosamine = a UDP-3-O-[(3R)-3-hydroxyacyl]-N-acetyl-alpha-D-glucosamine + holo-[ACP] [RHEA:67812]
Step 2 of 6: UDP-3-O-acyl-N-acetylglucosamine deacetylase (EC 3.5.1.108). Genes: lpxC (D791_01501, W9UWV9)
  a UDP-3-O-[(3R)-3-hydroxyacyl]-N-acetyl-alpha-D-glucosamine + H2O = a UDP-3-O-[(3R)-3-hydroxyacyl]-alpha-D-glucosamine + acetate [RHEA:67816]
Step 4 of 6: UDP-2,3-diacylglucosamine diphosphatase (EC 3.6.1.54). Genes: lpxH (D791_02008, W9V2P9)
  UDP-2-N,3-O-bis[(3R)-3-hydroxytetradecanoyl]-alpha-D-glucosamine + H2O = 2-N,3-O-bis[(3R)-3-hydroxytetradecanoyl]-alpha-D-glucosaminyl 1-phosphate + UMP + 2 H(+) [RHEA:25213]
Step 6 of 6: tetraacyldisaccharide 4'-kinase (EC 2.7.1.130). Genes: lpxK (D791_01995, W9UVD9)
  a lipid A disaccharide + ATP = a lipid IVA + ADP + H(+) [RHEA:67840]
